Organism: Manihot esculenta
Source: MapMan bin assignment (MapMan store resource 540)

Regulatory protein (4):
LOC110601038, LOC110603611, LOC110604255, LOC110610499

Regulatory protein (2):
LOC110605693 LOC110604235

Vacuole-mediated (21):
LOC110602207, LOC110618553, LOC110619723, LOC110604080, LOC110618271, LOC110612200, LOC110617985, manes.07g032100, manes.05g126900, manes.10g105500, LOC110605250, LOC110614848, LOC110612704, LOC110618823, LOC110624601, LOC110603677, LOC110619112, LOC110618734, LOC110616751, LOC122721985, LOC110618713

Co-regulatory protein (2):
LOC110622396, LOC110620128

Suppressor (2):
LOC110604984, LOC110630361

Suppressor (3):
LOC110617374, LOC110630793, manes.08g125100

Co-suppressor (3):
- LOC110616170 (BON1-associated protein 2)
- LOC110622676 (BON1-associated protein 2)
- LOC110628695 (BON1-associated protein 2)

Regulatory protein (2):
LOC110600901, LOC110605443

CPR5-CKI signalling pathway (7):
LOC110612894, manes.10g053200, manes.07g093500, LOC110628075, LOC110625719, LOC110625024, LOC110630330

Regulatory protein (3):
LOC110604723, LOC110624756, manes.15g124700

Regulatory protein (3):
LOC110605260, LOC110620852, LOC110622875

MapMan bin: Multi-process regulation > Programmed Cell Death (PCD) system
Identifier: 27.2
Parent bin: Multi-process regulation
Child terms with annotated genes: Multi-process regulation > Programmed Cell Death (PCD) system > regulatory protein (LSD/LOL) (4); Multi-process regulation > Programmed Cell Death (PCD) system > regulatory protein (NSL1) (2); Multi-process regulation > Programmed Cell Death (PCD) system > vacuole-mediated cell death (21); Multi-process regulation > Programmed Cell Death (PCD) system > co-regulatory protein (GILP) (2); Multi-process regulation > Programmed Cell Death (PCD) system > suppressor (BI-1) (2); Multi-process regulation > Programmed Cell Death (PCD) system > suppressor (BON) (3); Multi-process regulation > Programmed Cell Death (PCD) system > co-suppressor (BAP) (3); Multi-process regulation > Programmed Cell Death (PCD) system > regulatory protein (PDCD5) (2); Multi-process regulation > Programmed Cell Death (PCD) system > CPR5-CKI signalling pathway (7); Multi-process regulation > Programmed Cell Death (PCD) system > regulatory protein (ILP) (3); Multi-process regulation > Programmed Cell Death (PCD) system > regulatory protein (CAD1) (3)
